Mismatch repair - Metamycoplasma canadense
KEGG pathway mcan03430
Organism: Metamycoplasma canadense (Prokaryotes > Bacteria > Mycoplasmatota > Metamycoplasma)
The steps and any description are KEGG's general ones. This genome's genes are matched to them by orthology.
Only part of this genome's gene assignments is listed here.
Class: Genetic Information Processing > Replication and repair

Genes
  lig (MCAN360_0028): DNA ligase (NAD+) [K01972; EC 6.5.1.2]
  dnaE (MCAN360_0499): DNA polymerase III subunit alpha [K02337; EC 2.7.7.7]
  dnaN (MCAN360_0249): DNA polymerase III subunit beta [K02338; EC 2.7.7.7]
  holA (MCAN360_0021): DNA polymerase III subunit delta [K02340; EC 2.7.7.7]
  dnaX (MCAN360_0543): DNA polymerase III subunit gamma/tau [K02343; EC 2.7.7.7]
  ssb (MCAN360_0461): single-strand DNA-binding protein [K03111]
  uvrD (MCAN360_0150): ATP-dependent DNA helicase UvrD/PcrA/SRS2 [K03657; EC 5.6.2.4]
  polC (MCAN360_0134): DNA polymerase III subunit alpha, Gram-positive type [K03763; EC 2.7.7.7]
